Protoheme biosynthesis in Paraflavitalea soli

Class: Porphyrin-containing compound metabolism. Proteins placed by automatic annotation (unreviewed entries).

Sub-pathway: protoheme from protoporphyrin-IX
Step 1 of 1: protoporphyrin ferrochelatase (EC 4.98.1.1); coproporphyrin ferrochelatase (EC 4.99.1.9). Genes: hemH (D3H65_25500, A0A3B7MV67)
  heme b + 2 H(+) = protoporphyrin IX + Fe(2+) [RHEA:22584]
  Fe-coproporphyrin III + 2 H(+) = coproporphyrin III + Fe(2+) [RHEA:49572]
